Menaquinone biosynthesis in Empedobacter falsenii

Class: Quinol/quinone metabolism. Proteins placed by automatic annotation (unreviewed entries).

Sub-pathway: menaquinol from 1,4-dihydroxy-2-naphthoate
Step 1 of 2: 1,4-dihydroxy-2-naphthoate polyprenyltransferase (EC 2.5.1.74). Genes: menA (FH779_11500, A0A7H9DTZ8)
  an all-trans-polyprenyl diphosphate + 1,4-dihydroxy-2-naphthoate + H(+) = a 2-demethylmenaquinol + CO2 + diphosphate [RHEA:26478]
Step 2 of 2: demethylmenaquinone methyltransferase (EC 2.1.1.163). Genes: ubiE (FH779_12650, A0A7H9DUK9)
  a 2-demethylmenaquinol + S-adenosyl-L-methionine = a menaquinol + S-adenosyl-L-homocysteine + H(+) [RHEA:42640]

Not placed at a step:
Member: 2-succinyl-5-enolpyruvyl-6-hydroxy-3-cyclohexene-1-carboxylic-acid synthase (EC 2.2.1.9). Genes: menD (FH779_10675, A0A7H9DTZ7)
  isochorismate + 2-oxoglutarate + H(+) = 5-enolpyruvoyl-6-hydroxy-2-succinyl-cyclohex-3-ene-1-carboxylate + CO2 [RHEA:25593]
Member: 1,4-dihydroxy-2-naphthoyl-CoA synthase (EC 4.1.3.36). Genes: menB (FH779_11550, A0A3R8TNY9)
  2-succinylbenzoyl-CoA + H(+) = 1,4-dihydroxy-2-naphthoyl-CoA + H2O [RHEA:26562]
